One subsystem of AGORA2 Mogibacterium timidum ATCC 33093, a genome-scale metabolic model of Mogibacterium timidum ATCC 33093, version 2.01: 3 reactions and 8 genes.
Reactions are grouped by the subsystem they have in other AGORA2 strains.

1. cytochrome oxidase bd (ubiquinol-8: 2 protons), EC 1.10.3.14
   2 H+ [cytoplasm] + 0.5 O2 [cytoplasm] + Ubiquinol-8 [cytoplasm] => H2O [cytoplasm] + 2 H+ [extracellular] + Ubiquinone-8 [cytoplasm]
   Genes: unknown gene and (g.212219.CDS.258 or g.212219.CDS.932) and (g.212219.CDS.537 or g.212219.CDS.715 or g.212219.CDS.603 or g.212219.CDS.858) and unknown genes

2. flavin reductase (NAD), EC 1.5.1.36, 1.5.1.41
   H+ + NADH + Riboflavin => NAD+ + Reduced riboflavin  (cytoplasm)
   Genes: g.212219.CDS.405

3. NADH dehydrogenase (ubiquinone-8 & 3.5 protons), EC 1.6.5.3
   4.5 H+ [cytoplasm] + NADH [cytoplasm] + Ubiquinone-8 [cytoplasm] => 3.5 H+ [extracellular] + NAD+ [cytoplasm] + Ubiquinol-8 [cytoplasm]
   Genes: unknown genes and g.212219.CDS.1427 and unknown gene

Genes: g.212219.CDS.258, g.212219.CDS.932, g.212219.CDS.537, g.212219.CDS.715, g.212219.CDS.603, g.212219.CDS.858, g.212219.CDS.405, g.212219.CDS.1427

Subsystem: Respiration